Organism: Photorhabdus hindustanensis. Proteins placed by automatic annotation (unreviewed entries).

Sub-pathway: pyridoxal 5'-phosphate from pyridoxal
Step 1 of 1: pyridoxal kinase (EC 2.7.1.35). Genes: pdxY (C6H66_06820, A0A2S8Q541)
  pyridoxal + ATP = pyridoxal 5'-phosphate + ADP + H(+) [RHEA:10224]

Sub-pathway: pyridoxal 5'-phosphate from pyridoxine 5'-phosphate
Step 1 of 1: pyridoxal 5'-phosphate synthase (EC 1.4.3.5). Genes: pdxH (C6H66_06810, A0A2S8Q530)
  pyridoxine 5'-phosphate + O2 = pyridoxal 5'-phosphate + H2O2 [RHEA:15149]
  pyridoxamine 5'-phosphate + O2 + H2O = pyridoxal 5'-phosphate + H2O2 + NH4(+) [RHEA:15817]

Pathway: pyridoxal 5'-phosphate salvage (cofactor metabolism) in Photorhabdus hindustanensis.
